MapMan bin: Coenzyme metabolism > molybdenum cofactor biosynthesis > molybdenum ion insertion > bifunctional molybdopterin adenylyltransferase and molybdenumtransferase (CNX1)
Species: Anthoceros agrestis
Database: MapMan bin assignment (PLAZA 5.0)
Identifier: 7.1.3.1
Parent bin: Coenzyme metabolism > molybdenum cofactor biosynthesis > molybdenum ion insertion

Genes assigned to this bin (2):
- AagrBONN_evm.TU.Sc2ySwM_117.1323
- AagrBONN_evm.TU.Sc2ySwM_228.3025
